# Biotin metabolism - Bipolaris oryzae
KEGG pathway bor00780
Organism: Bipolaris oryzae (Eukaryotes > Fungi > Ascomycetes > Dothideomycetes)
The steps and any description are KEGG's general ones. This genome's genes are matched to them by orthology.
Class: Metabolism > Metabolism of cofactors and vitamins

Biotin (vitamin H or vitamin B7) is the essential cofactor of biotin-dependent carboxylases, such as pyruvate carboxylase and acetyl-CoA carboxylase. Mammals cannot synthesize biotin, while in bacteria, fungi, and plants it is synthesized from pimelate thioester through different pathways. In E. coli and many organisms, pimelate thioester is derived from malonyl-ACP. The pathway starts with the methylation to malonyl-ACP methyl ester, followed by the fatty acid chain elongation cycle to form pimeloyl-ACP methyl ester, which is then demethylated to form pimeloyl-ACP. Pimeloyl-ACP is converted to biotin through the final four steps in the biotin bicyclic ring assembly, which are conserved among biotin-producing organisms. In B. subtilis, biotin is derived from pimeloyl-ACP formed by oxidative cleavage of long-chain acyl-ACPs. Some bacteria synthesize biotin from pimeloyl-CoA derived from pimelate. Biotin is covalently attached to biotin-dependent carboxylase by biotin protein ligase, also known as holocarboxylase synthase in mammals, to form an active holocarboxylase. After degradation of the biotinylated carboxylase into biocytin, it is further degraded by biotinidase to release free biotin, which is recycled in holocarboxylase synthesis. Biotin is catabolized by beta-oxidation of the valeric acid side chain or oxidation of sulfur in the heterocyclic ring.

Biotin biosynthesis, pimeloyl-ACP/CoA => biotin (module M00123, complete in this genome):
1. Pimeloyl-[acyl-carrier protein] => 8-Amino-7-oxononanoate. Pimeloyl-[acyl-carrier protein] + L-Alanine <=> 8-Amino-7-oxononanoate + Acyl-carrier protein + CO2 (R10124, EC 2.3.1.47). Catalysed by 8-amino-7-oxononanoate synthase: COCMIDRAFT_95759, COCMIDRAFT_99215.
2. New starting compound: Pimeloyl-CoA => 8-Amino-7-oxononanoate. Pimeloyl-CoA + L-Alanine <=> 8-Amino-7-oxononanoate + CoA + CO2 (R03210, EC 2.3.1.47). Catalysed by 8-amino-7-oxononanoate synthase: COCMIDRAFT_95759, COCMIDRAFT_99215.
3. 8-Amino-7-oxononanoate => 7,8-Diaminononanoate. S-Adenosyl-L-methionine + 8-Amino-7-oxononanoate <=> S-Adenosyl-4-methylthio-2-oxobutanoate + 7,8-Diaminononanoate (R03231, EC 2.6.1.62). Catalysed by bifunctional dethiobiotin synthetase / spermidine---8-amino-7-oxononanoate transaminase: COCMIDRAFT_95822.
4. 7,8-Diaminononanoate => Dethiobiotin. ATP + 7,8-Diaminononanoate + CO2 <=> ADP + Orthophosphate + Dethiobiotin (R03182, EC 6.3.3.3). Catalysed by bifunctional dethiobiotin synthetase / spermidine---8-amino-7-oxononanoate transaminase: COCMIDRAFT_95822.
5. Dethiobiotin => Biotin. Dethiobiotin + Sulfur donor + 2 S-Adenosyl-L-methionine + 2 e- + 2 H+ <=> Biotin + 2 L-Methionine + 2 5'-Deoxyadenosine (R01078, EC 2.8.1.6). Catalysed by biotin synthase: COCMIDRAFT_36893.

Further reactions:
- Malonyl-[acp] methyl ester => 3-Ketoglutaryl-[acp] methyl ester. Malonyl-[acp] methyl ester + Malonyl-[acyl-carrier protein] <=> 3-Ketoglutaryl-[acp] methyl ester + CO2 + Acyl-carrier protein (R10115, EC 2.3.1.179). Catalysed by 3-oxoacyl-[acyl-carrier-protein] synthase II: COCMIDRAFT_34551.
- 3-Ketoglutaryl-[acp] methyl ester => 3-Hydroxyglutaryl-[acp] methyl ester. 3-Ketoglutaryl-[acp] methyl ester + NADPH + H+ <=> 3-Hydroxyglutaryl-[acp] methyl ester + NADP+ (R10116, EC 1.1.1.100). Catalysed by 3-oxoacyl-[acyl-carrier protein] reductase: COCMIDRAFT_24945, COCMIDRAFT_86046.
- Glutaryl-[acp] methyl ester => 3-Ketopimeloyl-[acp] methyl ester. Glutaryl-[acp] methyl ester + Malonyl-[acyl-carrier protein] <=> 3-Ketopimeloyl-[acp] methyl ester + CO2 + Acyl-carrier protein (R10119, EC 2.3.1.179). Catalysed by 3-oxoacyl-[acyl-carrier-protein] synthase II: COCMIDRAFT_34551.
- 3-Ketopimeloyl-[acp] methyl ester => 3-Hydroxypimeloyl-[acp] methyl ester. 3-Ketopimeloyl-[acp] methyl ester + NADPH + H+ <=> 3-Hydroxypimeloyl-[acp] methyl ester + NADP+ (R10120, EC 1.1.1.100). Catalysed by 3-oxoacyl-[acyl-carrier protein] reductase: COCMIDRAFT_24945, COCMIDRAFT_86046.
- 8-Amino-7-(carboxyamino)nonanoate => Dethiobiotin. 8-Amino-7-(carboxyamino)nonanoate + ATP <=> Dethiobiotin + ADP + Orthophosphate (R12934, EC 6.3.3.3). Catalysed by bifunctional dethiobiotin synthetase / spermidine---8-amino-7-oxononanoate transaminase: COCMIDRAFT_95822.
- 8-Amino-7-oxononanoate => 7,8-Diaminononanoate. Spermidine + 8-Amino-7-oxononanoate <=> N-(3-Aminopropyl)-4-aminobutanal + 7,8-Diaminononanoate (R13517, EC 2.6.1.127). Catalysed by bifunctional dethiobiotin synthetase / spermidine---8-amino-7-oxononanoate transaminase: COCMIDRAFT_95822.
- Biotin => Biotinyl-5'-AMP. ATP + Biotin <=> Diphosphate + Biotinyl-5'-AMP (R01074, EC 6.3.4.10, 6.3.4.11, 6.3.4.15, 6.3.4.9). Catalysed by biotin---protein ligase: COCMIDRAFT_90241.
- Biotinyl-5'-AMP => Holo-[carboxylase]. Biotinyl-5'-AMP + Apo-[carboxylase] <=> AMP + Holo-[carboxylase] (R05145, EC 6.3.4.10, 6.3.4.11, 6.3.4.15, 6.3.4.9). Catalysed by biotin---protein ligase: COCMIDRAFT_90241.

Modules complete in this genome:
- Biotin biosynthesis, pimeloyl-ACP/CoA => biotin (M00123)
